# Phenylalanine, tyrosine and tryptophan biosynthesis - Iamia majanohamensis
KEGG pathway ima00400
Organism: Iamia majanohamensis (Prokaryotes > Bacteria > Actinomycetota > Iamia)
Projected from a reference pathway through KEGG orthologs, so not all of it need apply to this organism.
Class: Metabolism > Amino acid metabolism

Shikimate pathway, phosphoenolpyruvate + erythrose-4P => chorismate (module M00022, partly present)
(1) Phosphoenolpyruvate + D-Erythrose 4-phosphate => 2-Dehydro-3-deoxy-D-arabino-heptonate 7-phosphate. Phosphoenolpyruvate + D-Erythrose 4-phosphate + H2O <=> 2-Dehydro-3-deoxy-D-arabino-heptonate 7-phosphate + Orthophosphate (R01826, EC 2.5.1.54). Catalysed by 3-deoxy-7-phosphoheptulonate synthase: PO878_09235.
(2) 2-Dehydro-3-deoxy-D-arabino-heptonate 7-phosphate => 3-Dehydroquinate. Reaction R03083. No gene is listed for this step.
(3) 3-Dehydroquinate <=> 3-Dehydroshikimate. 3-Dehydroquinate <=> 3-Dehydroshikimate + H2O (R03084, EC 4.2.1.10). Catalysed by 3-dehydroquinate dehydratase II: PO878_11735.
(4) 3-Dehydroshikimate <=> Shikimate. Shikimate + NADP+ <=> 3-Dehydroshikimate + NADPH + H+ (R02413, EC 1.1.1.25). Catalysed by shikimate dehydrogenase: aroE (PO878_09720).
(5) Shikimate => Shikimate 3-phosphate. ATP + Shikimate <=> ADP + Shikimate 3-phosphate (R02412, EC 2.7.1.71). Catalysed by shikimate kinase: PO878_11745.
(6) Shikimate 3-phosphate <=> 5-O-(1-Carboxyvinyl)-3-phosphoshikimate. Phosphoenolpyruvate + Shikimate 3-phosphate <=> Orthophosphate + 5-O-(1-Carboxyvinyl)-3-phosphoshikimate (R03460, EC 2.5.1.19). Catalysed by 3-phosphoshikimate 1-carboxyvinyltransferase: aroA (PO878_10460).
(7) 5-O-(1-Carboxyvinyl)-3-phosphoshikimate => Chorismate. 5-O-(1-Carboxyvinyl)-3-phosphoshikimate <=> Chorismate + Orthophosphate (R01714, EC 4.2.3.5). Catalysed by chorismate synthase: aroC (PO878_11750).

Tryptophan biosynthesis, chorismate => tryptophan (module M00023, partly present)
(1) Chorismate => Anthranilate. Chorismate + Ammonia <=> Anthranilate + Pyruvate + H2O (R00985, EC 4.1.3.27). Catalysed by anthranilate synthase component I: PO878_09895. Alternatively: Chorismate + L-Glutamine <=> Anthranilate + Pyruvate + L-Glutamate (R00986, EC 4.1.3.27). Catalysed by anthranilate synthase component I: PO878_09895.
(2) Anthranilate <=> N-(5-Phospho-D-ribosyl)anthranilate. N-(5-Phospho-D-ribosyl)anthranilate + Diphosphate <=> Anthranilate + 5-Phospho-alpha-D-ribose 1-diphosphate (R01073, EC 2.4.2.18). Catalysed by anthranilate phosphoribosyltransferase: trpD (PO878_14175).
(3) N-(5-Phospho-D-ribosyl)anthranilate <=> 1-(2-Carboxyphenylamino)-1-deoxy-D-ribulose 5-phosphate (R03509, EC 5.3.1.24). Catalysed by phosphoribosylanthranilate isomerase: PO878_09920.
(4) 1-(2-Carboxyphenylamino)-1-deoxy-D-ribulose 5-phosphate <=> Indoleglycerol phosphate. 1-(2-Carboxyphenylamino)-1-deoxy-D-ribulose 5-phosphate <=> Indoleglycerol phosphate + CO2 + H2O (R03508, EC 4.1.1.48). Catalysed by indole-3-glycerol phosphate synthase: PO878_09915.
(5) Indoleglycerol phosphate <=> L-Tryptophan. L-Serine + Indoleglycerol phosphate <=> L-Tryptophan + D-Glyceraldehyde 3-phosphate + H2O (R02722, EC 4.2.1.20). Catalysed by tryptophan synthase alpha chain: trpA (PO878_09930); tryptophan synthase beta chain: trpB (PO878_09925).

Further reactions
Chorismate <=> Prephenate (R01715, EC 5.4.99.5). Catalysed by chorismate mutase: aroH (PO878_10455).
Phenylpyruvate <=> L-Phenylalanine. L-Phenylalanine + 2-Oxoglutarate <=> Phenylpyruvate + L-Glutamate (R00694, EC 2.6.1.1, 2.6.1.9). Catalysed by aspartate aminotransferase: PO878_17825; histidinol-phosphate aminotransferase: hisC (PO878_09840).
3-(4-Hydroxyphenyl)pyruvate <=> L-Tyrosine. L-Tyrosine + 2-Oxoglutarate <=> 3-(4-Hydroxyphenyl)pyruvate + L-Glutamate (R00734, EC 2.6.1.1, 2.6.1.9). Catalysed by aspartate aminotransferase: PO878_17825; histidinol-phosphate aminotransferase: hisC.
Indoleglycerol phosphate <=> Indole. Indoleglycerol phosphate <=> Indole + D-Glyceraldehyde 3-phosphate (R02340, EC 4.2.1.20). Catalysed by tryptophan synthase alpha chain: trpA; tryptophan synthase beta chain: trpB.
Indole => L-Tryptophan. L-Serine + Indole <=> L-Tryptophan + H2O (R00674, EC 4.2.1.20). Catalysed by tryptophan synthase alpha chain: trpA; tryptophan synthase beta chain: trpB.
